A KEGG organism pathway
Organism: Alistipes onderdonkii subsp. vulgaris (Prokaryotes > Bacteria > Bacteroidota > Alistipes)
Genes are placed on KEGG's reference pathway by orthology. The organism may not use every step.

Reaction sequence 1:
1. D-Glucose 1-phosphate => dTDP-glucose. dTTP + D-Glucose 1-phosphate <=> Diphosphate + dTDP-glucose (R02328, EC 2.7.7.24). Catalysed by glucose-1-phosphate thymidylyltransferase: A3BBH6_13930, A3BBH6_26740.
2. dTDP-glucose => dTDP-4-oxo-6-deoxy-D-glucose. dTDP-glucose <=> dTDP-4-oxo-6-deoxy-D-glucose + H2O (R06513, EC 4.2.1.46). Catalysed by dTDP-glucose 4,6-dehydratase: A3BBH6_13970, A3BBH6_26700.
3. dTDP-4-oxo-6-deoxy-D-glucose <=> dTDP-4-dehydro-beta-L-rhamnose (R06514, EC 5.1.3.13). Catalysed by dTDP-4-dehydrorhamnose 3,5-epimerase: A3BBH6_13940, A3BBH6_26730.
4. dTDP-4-dehydro-beta-L-rhamnose => dTDP-L-rhamnose. dTDP-L-rhamnose + NADP+ <=> dTDP-4-dehydro-beta-L-rhamnose + NADPH + H+ (R02777, EC 1.1.1.133). Catalysed by dTDP-4-dehydrorhamnose reductase: A3BBH6_13950, A3BBH6_26720.

Further reactions:
  D-Glucose 1-phosphate <=> D-Glucose 6-phosphate (R08639, EC 5.4.2.2). Catalysed by phosphoglucomutase: A3BBH6_29230.
  1D-myo-Inositol 3-phosphate => myo-Inositol. 1D-myo-Inositol 3-phosphate + H2O <=> myo-Inositol + Orthophosphate (R01187, EC 3.1.3.25). Catalysed by myo-inositol-1(or 4)-monophosphatase: A3BBH6_27560.
  D-Glucose => D-Glucose 6-phosphate. ATP + D-Glucose <=> ADP + D-Glucose 6-phosphate (R00299, EC 2.7.1.2). Catalysed by glucokinase: A3BBH6_01370, A3BBH6_02090, A3BBH6_14920.

Name of this pathway: Streptomycin biosynthesis - Alistipes onderdonkii subsp. vulgaris
KEGG pathway aok00521
Class: Metabolism > Biosynthesis of other secondary metabolites

Modules complete in this genome:
  dTDP-L-Rha biosynthesis, Glc-1P => dTDP-L-Rha (M00793)
